EMBL GEMs Desulfurella amilsii TR1: Pentose phosphate pathway
Organism: Desulfurella amilsii TR1
11 reactions and 7 genes.
The model file names no subsystems; reactions are grouped by the subsystem or pathway that their identifiers have in BiGG, VMH, KEGG or MetaCyc, so a group may be only a fragment of its pathway.

reaction | equation | compartment | EC | gene rule | PMID
Sedoheptulose 1,7-bisphosphate D-glyceraldehyde-3-phosphate-lyase | Sedoheptulose 1,7-bisphosphate <-> Dihydroxyacetone phosphate + D-Erythrose 4-phosphate | cytosol | 4.1.2.13 | - | -
Transaldolase | Glyceraldehyde 3-phosphate + Sedoheptulose 7-phosphate <-> D-Erythrose 4-phosphate + D-Fructose 6-phosphate | cytosol | 2.2.1.2 | WP_086033477.1 | -
Transketolase | D-Erythrose 4-phosphate + D-Xylulose 5-phosphate <-> D-Fructose 6-phosphate + Glyceraldehyde 3-phosphate | cytosol | 2.2.1.1 | WP_086034617.1 and WP_086034618.1 | -
Transketolase | Alpha-D-Ribose 5-phosphate + D-Xylulose 5-phosphate <-> Glyceraldehyde 3-phosphate + Sedoheptulose 7-phosphate | cytosol | 2.2.1.1 | WP_086034617.1 and WP_086034618.1 | -
Glucose 6-phosphate dehydrogenase | D-Glucose 6-phosphate + NADP+ <-> 6-phospho-D-glucono-1,5-lactone + H+ + NADPH | cytosol | 1.1.1.49 | - | -
6-phosphogluconolactonase | 6-phospho-D-glucono-1,5-lactone + H2O -> 6-Phospho-D-gluconate + H+ | cytosol | 3.1.1.31 | - | -
6-phosphogluconate dehydratase | 6-Phospho-D-gluconate -> 2-Dehydro-3-deoxy-D-gluconate 6-phosphate + H2O | cytosol | 4.2.1.12 | WP_086033959.1 | -
2-dehydro-3-deoxy-phosphogluconate aldolase | 2-Dehydro-3-deoxy-D-gluconate 6-phosphate -> Glyceraldehyde 3-phosphate + Pyruvate | cytosol | 4.1.2.55 | - | -
Ribose-5-phosphate isomerase | Alpha-D-Ribose 5-phosphate <-> D-Ribulose 5-phosphate | cytosol | 5.3.1.6 | WP_086033348.1 | -
Ribulose 5-phosphate 3-epimerase | D-Ribulose 5-phosphate <-> D-Xylulose 5-phosphate | cytosol | 5.1.3.1 | WP_086034720.1 | -
Sedoheptulose-bisphosphatase | H2O + Sedoheptulose 1,7-bisphosphate -> Phosphate + Sedoheptulose 7-phosphate | cytosol | 3.1.3.37 | WP_086032850.1 | -